DTDP-L-rhamnose biosynthesis in Pseudomonas jessenii

Class: Carbohydrate biosynthesis. Proteins placed by automatic annotation (unreviewed entries).

Member: dTDP-4-dehydrorhamnose 3,5-epimerase (EC 5.1.3.13). Genes: SAMN04490187_1202 (A0A231G6C0), rfbC (FHG55_02200, A0A5C4L4T5)
  dTDP-4-dehydro-6-deoxy-alpha-D-glucose = dTDP-4-dehydro-beta-L-rhamnose [RHEA:16969]
Member: dTDP-4-dehydrorhamnose reductase (EC 1.1.1.133). Genes: SAMN04490187_0273 (A0A1H4ICP6), SAMN04490187_5520 (A0A231GKJ0), SAMN04490187_5537 (A0A231GKJ2), FHG55_22545 (A0A5C4KS90), rfbD (FHG55_16390, A0A5C4KW53)
  dTDP-beta-L-rhamnose + NADP(+) = dTDP-4-dehydro-beta-L-rhamnose + NADPH + H(+) [RHEA:21796]
